Polypeptide chain elongation in Agromyces aureus

Class: Protein biosynthesis. Proteins placed by automatic annotation (unreviewed entries).

Other members. Genes: efp (ATC03_09470, A0A191WFF8)
